3-deoxy-D-manno-octulosonate biosynthesis in Meinhardsimonia xiamenensis

Class: Carbohydrate biosynthesis. Proteins placed by automatic annotation (unreviewed entries).

Sub-pathway: 3-deoxy-D-manno-octulosonate from D-ribulose 5-phosphate
Step 2 of 3: 3-deoxy-8-phosphooctulonate synthase (EC 2.5.1.55). Genes: kdsA (SAMN05216257_104253, A0A1G9ECY9)
  D-arabinose 5-phosphate + phosphoenolpyruvate + H2O = 3-deoxy-alpha-D-manno-2-octulosonate-8-phosphate + phosphate [RHEA:14053]
